Disease: mixed gonadal dysgenesis
Species: Mus musculus
Database: Rat Genome Database disease ontology annotations
Description: A gonadal dysgenesis that is characterized by progressive loss of primordial cells on the developing glands of an embryo, leading to extremely hypoplastic and dysfuctioning gonads resulting in one differentiated gonad and either a streak gonad or streak testis.
Identifier: DOID:14449
Parent terms: is a gonadal dysgenesis; is a Sex Chromosome Disorders of Sex Development
Evidence codes: ISO sequence orthology

Genes annotated directly (1):
- Ar (androgen receptor): ISO from ClinVar PMID:25741868
